Purine nucleoside salvage in Cruoricaptor ignavus

Class: Purine metabolism. Proteins placed by automatic annotation (unreviewed entries).

Other members. Genes: SAMN05443429_101118 (A0A1M6A3J3)
